MapMan bin: Secondary metabolism > phenolics > flavonoid biosynthesis > aurones > aureusidin synthase
Species: Lonicera japonica
Database: MapMan bin assignment (PLAZA 5.0)
Identifier: 9.2.2.8.1
Parent bin: Secondary metabolism > phenolics > flavonoid biosynthesis > aurones

Genes assigned to this bin (9):
- Lj8P142T39
- Lj1A810T58
- Lj2P285T40
- Lj8C142T1
- Lj1P810T16
- Lj1P794T20
- Lj1P811T7
- Lj1A811T44
- Lj1P1209T19
